# Novobiocin biosynthesis - Streptomyces platensis
KEGG pathway spla00401
Organism: Streptomyces platensis (Prokaryotes > Bacteria > Actinomycetota > Streptomyces)
Derived from the reference map by orthology, which does not show that the pathway is active here.
Only part of this genome's gene assignments is listed here.
Class: Metabolism > Biosynthesis of other secondary metabolites

## Reactions
  L-Tyrosine <=> 3-(4-Hydroxyphenyl)pyruvate. L-Tyrosine + 2-Oxoglutarate <=> 3-(4-Hydroxyphenyl)pyruvate + L-Glutamate (R00734, EC 2.6.1.1, 2.6.1.9). Catalysed by aspartate aminotransferase: CP981_17455; histidinol-phosphate aminotransferase: CP981_09330, CP981_10175, hisC (CP981_19970).
  Prephenate => 3-(4-Hydroxyphenyl)pyruvate. Prephenate + NAD+ <=> 3-(4-Hydroxyphenyl)pyruvate + CO2 + NADH + H+ (R01728, EC 1.3.1.12). Catalysed by prephenate dehydrogenase: CP981_08735.
